EMBL GEMs Myxococcus fulvus HW 1: Membrane Metabolism
Organism: Myxococcus fulvus HW 1
12 reactions and 7 genes.
The model file names no subsystems; reactions are grouped by the subsystem or pathway that their identifiers have in BiGG, VMH, KEGG or MetaCyc, so a group may be only a fragment of its pathway.

1. FASm220
   3 H+ + (S)-Methylmalonyl-CoA + 2 Nicotinamide adenine dinucleotide phosphate - reduced + Arachidic acid -> CO2 + Coenzyme A + H2O + 2 Nicotinamide adenine dinucleotide phosphate + Methyl behenic acid  (cytosol)
   Genes: WP_043711555.1

2. FASm240
   3 H+ + (S)-Methylmalonyl-CoA + 2 Nicotinamide adenine dinucleotide phosphate - reduced + Methyl behenic acid -> CO2 + Coenzyme A + H2O + 2 Nicotinamide adenine dinucleotide phosphate + Dimethyl lignoceric acid  (cytosol)
   Genes: WP_043711555.1

3. FASm260
   3 H+ + (S)-Methylmalonyl-CoA + 2 Nicotinamide adenine dinucleotide phosphate - reduced + Dimethyl lignoceric acid -> CO2 + Coenzyme A + H2O + 2 Nicotinamide adenine dinucleotide phosphate + Tri-methyl hexacosanoate  (cytosol)
   Genes: WP_043711555.1

4. FASm280
   3 H+ + (S)-Methylmalonyl-CoA + 2 Nicotinamide adenine dinucleotide phosphate - reduced + Tri-methyl hexacosanoate -> CO2 + Coenzyme A + H2O + 2 Nicotinamide adenine dinucleotide phosphate + Tetra-methyl octacosanoate  (cytosol)
   Genes: WP_043711555.1

5. PDIMAS
   2 H+ + 2 Tetra-methyl octacosanoate + Phthiocerol A -> 2 H2O + Phthiocerol dimycocerosate A (Mtb)  (cytosol)
   Genes: WP_013941001.1

6. ARACHTA
   Acyl carrier protein + Arachidyl coenzyme A <-> Coenzyme A + Eicosanoyl-ACP (n-C20:0)  (cytosol)

7. PREPTHS
   14 H+ + 2 Malonyl-CoA + 2 (S)-Methylmalonyl-CoA + 10 Nicotinamide adenine dinucleotide phosphate - reduced + Eicosanoyl-ACP (n-C20:0) -> 2 CO2 + 4 Coenzyme A + 5 H2O + 10 Nicotinamide adenine dinucleotide phosphate + Phthiocerol precursor bound ACP  (cytosol)
   Genes: WP_013940233.1 and WP_013940900.1 and WP_013940907.1 and WP_043711555.1 and WP_043711590.1

8. PREPHACPH
   H2O + Phthiocerol precursor bound ACP -> Acyl carrier protein + H+ + Phthiocerol precursor  (cytosol)
   Genes: WP_043711166.1

9. PREPTTA
   Acyl carrier protein + Phthiocerol precursor bound coenzyme A <-> Coenzyme A + Phthiocerol precursor bound ACP  (cytosol)

10. FACOALPREPH
   ATP + Coenzyme A + Phthiocerol precursor -> AMP + Diphosphate + Phthiocerol precursor bound coenzyme A  (cytosol)
   Genes: WP_013941001.1

11. PHTHDLS
   H+ + Phthiocerol precursor -> CO2 + Phthiodolone  (cytosol)

12. PHTHS
   S-Adenosyl-L-methionine + Nicotinamide adenine dinucleotide phosphate - reduced + Phthiodolone -> S-Adenosyl-L-homocysteine + Nicotinamide adenine dinucleotide phosphate + Phthiocerol A  (cytosol)

Genes: WP_013941001.1, WP_043711555.1, WP_043711166.1, WP_013940233.1, WP_013940900.1, WP_013940907.1, WP_043711590.1